# Oxidative phosphorylation - Aeromonas schubertii
KEGG pathway asr00190
Organism: Aeromonas schubertii (Prokaryotes > Bacteria > other Gammaproteobacteria > Aeromonas)
Genes are placed on KEGG's reference pathway by orthology. The organism may not use every step.
Only part of this genome's gene assignments is listed here.
Class: Metabolism > Energy metabolism

Reactions
* Succinate + Quinone => Fumarate + Hydroquinone. Quinone + Succinate <=> Hydroquinone + Fumarate (R02164, EC 1.3.5.1). Catalysed by succinate dehydrogenase flavoprotein subunit: sdhA (WL1483_2898); succinate dehydrogenase iron-sulfur subunit: sdhB (WL1483_1465); succinate dehydrogenase cytochrome b subunit: sdhC (WL1483_4150); succinate dehydrogenase membrane anchor subunit: sdhD (WL1483_2727); succinate dehydrogenase flavoprotein subunit: frdA (WL1483_3443); succinate dehydrogenase iron-sulfur subunit: frdB (WL1483_1030); succinate dehydrogenase subunit C: frdC (WL1483_3934); succinate dehydrogenase subunit D: frdD (WL1483_1918).
* Ubiquinone + NADH + H+ => Ubiquinol + NAD+. Ubiquinone + NADH + H+ + 4 H+ <=> Ubiquinol + NAD+ + 4 H+ (R11945, EC 7.1.1.2). Catalysed by NADH-quinone oxidoreductase subunit A: nuoA (WL1483_3682); NADH-quinone oxidoreductase subunit B: nuoB (WL1483_2703); NADH-quinone oxidoreductase subunit E: nuoE (WL1483_1152); NADH-quinone oxidoreductase subunit F: nuoF (WL1483_402); NADH-quinone oxidoreductase subunit G: nuoG (WL1483_856); NADH-quinone oxidoreductase subunit H: nuoH (WL1483_3545); NADH-quinone oxidoreductase subunit I: nuoI (WL1483_3555); NADH-quinone oxidoreductase subunit J: nuoJ (WL1483_4028); NADH-quinone oxidoreductase subunit K: nuoK (WL1483_2328); NADH-quinone oxidoreductase subunit L: nuoL (WL1483_2803); NADH-quinone oxidoreductase subunit M: nuoM (WL1483_2119); NADH-quinone oxidoreductase subunit N: nuoN (WL1483_1630); NADH-quinone oxidoreductase subunit C/D: nuoC (WL1483_2074).

Other genes on the map
* fixN (WL1483_1773): cbb3-type cytochrome c oxidase subunit I [K00404; EC 7.1.1.9]
* WL1483_165: cytochrome c oxidase cbb3-type subunit II [K00405]
* ccoP2 (WL1483_4358): cytochrome c oxidase, cbb3-type subunit III [K00406]
* WL1483_760: cytochrome c oxidase cbb3-type subunit IV [K00407]
* petA (WL1483_1843): ubiquinol-cytochrome c reductase, iron-sulfur subunit [K00411; EC 7.1.1.8]
* petB (WL1483_1368): cytochrome B [K00412]
* petC (WL1483_1363): ubiquinol--cytochrome c reductase, cytochrome c1 [K00413]
* WL1483_1104: toxin-antitoxin system, toxin component [K00424; EC 7.1.1.7]
* cydX (WL1483_3421): Cyd operon protein YbgT [K00424; EC 7.1.1.7]
* cydA (WL1483_1040): cytochrome d ubiquinol oxidase, subunit I [K00425; EC 7.1.1.7]
* cydA (WL1483_4202): cytochrome d ubiquinol oxidase subunit I [K00425; EC 7.1.1.7]
* cydB (WL1483_281): cytochrome BD oxidase subunit II [K00426; EC 7.1.1.7]
* cydB (WL1483_543): cytochrome d ubiquinol oxidase, subunit II [K00426; EC 7.1.1.7]
* ppk (WL1483_4097): polyphosphate kinase [K00937; EC 2.7.4.1]
* ppa (WL1483_3224): inorganic pyrophosphatase [K01507; EC 3.6.1.1]
* atpB (WL1483_4103): F-type H+-transporting ATPase subunit a [K02108]
* atpF (WL1483_623): F-type H+-transporting ATPase subunit b [K02109]
* atpE (WL1483_3617): F-type H+-transporting ATPase subunit c [K02110]
* atpA (WL1483_698): F0F1 ATP synthase subunit alpha [K02111; EC 7.1.2.2, 7.2.2.1]
* atpD (WL1483_2472): F0F1 ATP synthase subunit beta [K02112; EC 7.1.2.2, 7.2.2.1]
* atpH (WL1483_3736): F-type H+-transporting ATPase subunit delta [K02113]
* atpC1 (WL1483_1355): F-type H+-transporting ATPase subunit epsilon [K02114]
* atpG (WL1483_119): F-type H+-transporting ATPase subunit gamma [K02115]
* cyoE (WL1483_1111): protoheme IX farnesyltransferase [K02257; EC 2.5.1.141]
* cyoE (WL1483_462): protoheme IX farnesyltransferase [K02257; EC 2.5.1.141]
* ctaG (WL1483_115): cytochrome c oxidase assembly protein subunit 11 [K02258]
* WL1483_4303: heme A synthase [K02259; EC 1.17.99.9]
* ctaD (WL1483_1095): cytochrome-c oxidase [K02274; EC 7.1.1.9]
* WL1483_559: cytochrome B559 subunit alpha [K02275; EC 7.1.1.9]
* WL1483_574: MFS transporter [K02276; EC 7.1.1.9]
* cyoA (WL1483_3599): cytochrome O ubiquinol oxidase [K02297; EC 7.1.1.3]
* cyoB (WL1483_712): ubiquinol oxidase subunit I [K02298; EC 7.1.1.3]
* cyoC (WL1483_881): cytochrome o ubiquinol oxidase subunit III [K02299]
* cyoD (WL1483_1716): cytochrome o ubiquinol oxidase subunit IV [K02300]
* ndh (WL1483_807): NADH dehydrogenase [K03885; EC 1.6.5.9]
* WL1483_2155: polyphosphate kinase 2 [K22468; EC 2.7.4.34]

Modules complete in this genome
* Fumarate reductase, prokaryotes (M00150)
* Cytochrome c oxidase, cbb3-type (M00156)
* Cytochrome bd ubiquinol oxidase (M00153)
* NADH:quinone oxidoreductase, prokaryotes (M00144)
* Succinate dehydrogenase, prokaryotes (M00149)
* Cytochrome bc1 complex respiratory unit (M00151)
* Cytochrome c oxidase, prokaryotes (M00155)
* Cytochrome o ubiquinol oxidase (M00417)
* F-type ATPase, prokaryotes and chloroplasts (M00157)
